L-threonine biosynthesis in Flavobacterium sufflavum

Class: Amino-acid biosynthesis. Proteins placed by automatic annotation (unreviewed entries).

Sub-pathway: L-threonine from L-aspartate
Step 1 of 5: aspartate kinase (EC 2.7.2.4). Genes: EOD40_03935 (A0A3S2XGG6)
  L-aspartate + ATP = 4-phospho-L-aspartate + ADP [RHEA:23776]
Step 1 of 5: aspartate kinase (EC 2.7.2.4); homoserine dehydrogenase (EC 1.1.1.3). Genes: EOD40_16590 (A0A437KL00), EOD40_14805 (A0A437KNV2)
  L-aspartate + ATP = 4-phospho-L-aspartate + ADP [RHEA:23776]
  L-homoserine + NAD(+) = L-aspartate 4-semialdehyde + NADH + H(+) [RHEA:15757]
  L-homoserine + NADP(+) = L-aspartate 4-semialdehyde + NADPH + H(+) [RHEA:15761]
Step 2 of 5: aspartate-semialdehyde dehydrogenase (EC 1.2.1.11). Genes: asd (EOD40_00435, A0A437L2T5)
  L-aspartate 4-semialdehyde + phosphate + NADP(+) = 4-phospho-L-aspartate + NADPH + H(+) [RHEA:24284]
Step 3 of 5: homoserine dehydrogenase (EC 1.1.1.3). Genes: EOD40_05665 (A0A437L1A2)
  L-homoserine + NAD(+) = L-aspartate 4-semialdehyde + NADH + H(+) [RHEA:15757]
  L-homoserine + NADP(+) = L-aspartate 4-semialdehyde + NADPH + H(+) [RHEA:15761]
Step 4 of 5: homoserine kinase (EC 2.7.1.39). Genes: thrB (EOD40_16595, A0A437KL21)
  L-homoserine + ATP = O-phospho-L-homoserine + ADP + H(+) [RHEA:13985]
Step 5 of 5: threonine synthase (EC 4.2.3.1). Genes: EOD40_16600 (A0A3S2TYH6)
  O-phospho-L-homoserine + H2O = L-threonine + phosphate [RHEA:10840]
